A KEGG organism pathway
Organism: Hyphomicrobium sp. MC1 (Prokaryotes > Bacteria > Alphaproteobacteria > Hyphomicrobium)
Derived from the reference map by orthology, which does not show that the pathway is active here.

[Genes]
rpsA (HYPMC_0539): 30S ribosomal protein S1 [K02945]
rpsB (HYPMC_2872): 30S ribosomal protein S2 [K02967]
rpsC (HYPMC_2569): 30S ribosomal protein S3 [K02982]
rpsD (HYPMC_1407): 30S ribosomal protein S4 [K02986]
rpsE (HYPMC_2557): 30S ribosomal protein S5 [K02988]
rpsF (HYPMC_2045): 30S ribosomal protein S6 [K02990]
rpsG (HYPMC_2579): 30S ribosomal protein S7 [K02992]
rpsH (HYPMC_2561): 30S ribosomal protein S8 [K02994]
rpsI (HYPMC_2609): ribosomal protein S9 [K02996]
rpsJ (HYPMC_2576): 30S ribosomal protein S10 [K02946]
rpsK (HYPMC_2550): 30S ribosomal protein S11 [K02948]
rpsL (HYPMC_2580): 30S ribosomal protein S12 [K02950]
rpsM (HYPMC_2552): 30S ribosomal protein S13 [K02952]
rpsN (HYPMC_2562): 30S ribosomal protein S14 [K02954]
rpsO (HYPMC_4761): 30S ribosomal subunit protein S15 [K02956]
rpsP (HYPMC_4619): 30S ribosomal protein S16 [K02959]
rpsQ (HYPMC_2566): 30S ribosomal protein S17 [K02961]
rpsR (HYPMC_2044): 30S ribosomal protein S18 [K02963]
rpsS (HYPMC_2571): 30S ribosomal protein S19 [K02965]
rpsT (HYPMC_4950): 30S ribosomal protein S20 [K02968]
rpsU (HYPMC_0777): 30S ribosomal protein S21 [K02970]
rplA (HYPMC_2586): 50S ribosomal protein L1 [K02863]
rplB (HYPMC_2572): 50S ribosomal protein L2 [K02886]
rplC (HYPMC_2575): 50S ribosomal protein L3 [K02906]
rplD (HYPMC_2574): 50S ribosomal protein L4 [K02926]
rplE (HYPMC_2563): 50S ribosomal protein L5 [K02931]
rplF (HYPMC_2560): 50S ribosomal protein L6 [K02933]
rplL (HYPMC_2584): 50S ribosomal protein L7/L12 [K02935]
rplL (HYPMC_2041): 50S ribosomal protein L9 [K02939]
rplJ (HYPMC_2585): 50S ribosomal protein L10 [K02864]
rplK (HYPMC_2587): 50S ribosomal protein L11 [K02867]
rplM (HYPMC_2608): 50S ribosomal protein L13 [K02871]
rplN (HYPMC_2565): 50S ribosomal protein L14 [K02874]
rplO (HYPMC_2555): 50S ribosomal protein L15 [K02876]
rplP (HYPMC_2568): 50S ribosomal protein L16 [K02878]
rplQ (HYPMC_2548): 50S ribosomal protein L17 [K02879]
rplR (HYPMC_2559): 50S ribosomal protein L18 [K02881]
HYPMC_4689: Ribosomal protein L19 [K02884]
rplT (HYPMC_0361): 50S ribosomal protein L20 [K02887]
rplU (HYPMC_0113): 50S ribosomal subunit protein L21 [K02888]
rplV (HYPMC_2570): 50S ribosomal protein L22 [K02890]
rplW (HYPMC_2573): 50S ribosomal protein L23 [K02892]
rplX (HYPMC_2564): 50S ribosomal protein L24 [K02895]
rplY (HYPMC_0929): 50S ribosomal protein L25 [K02897]
rpmA (HYPMC_0112): 50S ribosomal protein L27 [K02899]
rpmB (HYPMC_4410): 50S ribosomal protein L28 [K02902]
rpmC (HYPMC_2567): 50S ribosomal protein L29 [K02904]
rpmD (HYPMC_2556): 50S ribosomal protein L30 [K02907]
rpmE (HYPMC_0985): 50S ribosomal protein L31 [K02909]
rpmF (HYPMC_4084): 50S ribosomal protein L32 [K02911]
rpmG (HYPMC_1122): 50S ribosomal protein L33 [K02913]
rpmI (HYPMC_0362): 50S ribosomal protein L35 [K02916]
HYPMC_16s_rRNA_1: ribosomal RNA 16S ribosomal RNA [K01977]
HYPMC_23s_rRNA_1: ribosomal RNA 23S ribosomal RNA [K01980]
HYPMC_5s_rRNA_1: ribosomal RNA 5S ribosomal RNA [K01985]

This pathway is Ribosome - Hyphomicrobium sp. MC1.
KEGG pathway hmc03010
Class: Genetic Information Processing > Translation
